7-cyano-7-deazaguanine biosynthesis in Barnesiella viscericola DSM 18177

Class: Purine metabolism. Proteins placed by automatic annotation (unreviewed entries).

Member: 6-carboxytetrahydropterin synthase (EC 4.1.2.50). Genes: BARVI_00615 (W0ER56)
  7,8-dihydroneopterin 3'-triphosphate + H2O = 6-carboxy-5,6,7,8-tetrahydropterin + triphosphate + acetaldehyde + 2 H(+) [RHEA:27966]
Member: 7-carboxy-7-deazaguanine synthase (EC 4.3.99.3). Genes: queE (BARVI_00620, W0ELD4)
  6-carboxy-5,6,7,8-tetrahydropterin + H(+) = 7-carboxy-7-carbaguanine + NH4(+) [RHEA:27974]
Member: 7-cyano-7-deazaguanine synthase (EC 6.3.4.20). Genes: queC (BARVI_00610, W0EL68)
  7-carboxy-7-carbaguanine + NH4(+) + 2 ATP = 7-cyano-7-carbaguanine + 2 AMP + 2 diphosphate + 2 H(+) [RHEA:27982]
